Organism: Vibrio marinisediminis. Proteins placed by automatic annotation (unreviewed entries).

Sub-pathway: 2-oxobutanoate from L-threonine
Step 1 of 1: threonine ammonia-lyase (EC 4.3.1.19). Genes: ilvA (H2O73_17430, A0A7W2FTU4)
  L-threonine = 2-oxobutanoate + NH4(+) [RHEA:22108]

Sub-pathway: L-isoleucine from 2-oxobutanoate
Step 1 of 4: acetolactate synthase (EC 2.2.1.6). Genes: H2O73_15915 (A0A7W2FTD0), H2O73_17410 (A0A7W2FTV0), ilvN (H2O73_15920, A0A7W2IUR0)
  2 pyruvate + H(+) = (2S)-2-acetolactate + CO2 [RHEA:25249]
Step 2 of 4: ketol-acid reductoisomerase (NADP(+)) (EC 1.1.1.86); ketol-acid reductoisomerase [NAD(P)(+)] (EC 1.1.1.383). Genes: ilvC (H2O73_17075, A0A7W2IUZ3)
  (2R)-2,3-dihydroxy-3-methylbutanoate + NADP(+) = (2S)-2-acetolactate + NADPH + H(+) [RHEA:22068]
  (2R,3R)-2,3-dihydroxy-3-methylpentanoate + NADP(+) = (S)-2-ethyl-2-hydroxy-3-oxobutanoate + NADPH + H(+) [RHEA:13493]
Step 3 of 4: dihydroxy-acid dehydratase (EC 4.2.1.9). Genes: ilvD (H2O73_17425, A0A7W2FTX1)
  (2R)-2,3-dihydroxy-3-methylbutanoate = 3-methyl-2-oxobutanoate + H2O [RHEA:24809]
  (2R,3R)-2,3-dihydroxy-3-methylpentanoate = (S)-3-methyl-2-oxopentanoate + H2O [RHEA:27694]
Step 4 of 4: branched-chain-amino-acid transaminase (EC 2.6.1.42). Genes: ilvE (H2O73_17420, A0A7W2FTT5)
  L-leucine + 2-oxoglutarate = 4-methyl-2-oxopentanoate + L-glutamate [RHEA:18321]
  L-valine + 2-oxoglutarate = 3-methyl-2-oxobutanoate + L-glutamate [RHEA:24813]
  L-isoleucine + 2-oxoglutarate = (S)-3-methyl-2-oxopentanoate + L-glutamate [RHEA:24801]

Pathway: L-isoleucine biosynthesis (amino-acid biosynthesis) in Vibrio marinisediminis.
